A KEGG organism pathway
Organism: Apirhabdus apintestini (Prokaryotes > Bacteria > Enterobacteria > Apirhabdus)
The steps and any description are KEGG's general ones. This genome's genes are matched to them by orthology.
Only part of this genome's gene assignments is listed here.

## Reactions
* Succinate <=> Fumarate. Quinone + Succinate <=> Hydroquinone + Fumarate (R02164, EC 1.3.5.1). Catalysed by succinate dehydrogenase cytochrome b subunit: sdhC (QNH14_11845); succinate dehydrogenase iron-sulfur subunit: QNH14_01645.
* Pyruvate => (S)-2-Acetolactate. (S)-2-Acetolactate + CO2 <=> 2 Pyruvate (R00226, EC 2.2.1.6). Catalysed by acetolactate synthase II small subunit: ilvM (QNH14_19615).

Name of this pathway: Butanoate metabolism - Apirhabdus apintestini
KEGG pathway aapt00650
Class: Metabolism > Carbohydrate metabolism
